5-methoxycarbonylmethyl-2-thiouridine-tRNA biosynthesis in Pachycephala philippinensis

Class: tRNA modification. Proteins placed by automatic annotation (unreviewed entries).

Other members. Genes: Elp1 (PACPHI_R14265, A0A7K9PHJ4), Elp6 (PACPHI_R01125, A0A7K9PTG9), Urm1 (PACPHI_R00211, A0A7K9PY53)
